Protoheme biosynthesis in Micromonospora globispora

Class: Porphyrin-containing compound metabolism. Proteins placed by automatic annotation (unreviewed entries).

Member: coproporphyrinogen III oxidase (coproporphyrin-forming) (EC 1.3.3.15). Genes: hemG (DLJ46_00560, A0A317KL09)
  coproporphyrinogen III + 3 O2 = coproporphyrin III + 3 H2O2 [RHEA:43436]
Member: coproporphyrin ferrochelatase (EC 4.99.1.9). Genes: cpfC (DLJ46_25580, A0A317JYA1)
  Fe-coproporphyrin III + 2 H(+) = coproporphyrin III + Fe(2+) [RHEA:49572]
